L-lysine biosynthesis via DAP pathway in Photobacterium andalusiense

Class: Amino-acid biosynthesis. Proteins placed by automatic annotation (unreviewed entries).

Sub-pathway: (S)-tetrahydrodipicolinate from L-aspartate
Step 1 of 4: aspartate kinase (EC 2.7.2.4). Genes: lysC_2 (PAND9192_02800, A0A1Y6MJ26), lysC_1 (PAND9192_02580, A0A1Y6MK30)
  L-aspartate + ATP = 4-phospho-L-aspartate + ADP [RHEA:23776]
Step 1 of 4: aspartate kinase (EC 2.7.2.4); homoserine dehydrogenase (EC 1.1.1.3). Genes: thrA (PAND9192_03057, A0A1Y6ML48), metL (PAND9192_02971, A0A1Y6MMK5)
  L-aspartate + ATP = 4-phospho-L-aspartate + ADP [RHEA:23776]
  L-homoserine + NADP(+) = L-aspartate 4-semialdehyde + NADPH + H(+) [RHEA:15761]
  L-homoserine + NAD(+) = L-aspartate 4-semialdehyde + NADH + H(+) [RHEA:15757]
Step 2 of 4: aspartate-semialdehyde dehydrogenase (EC 1.2.1.11). Genes: asd2 (PAND9192_02314, A0A1Y6MHH5), asd1 (PAND9192_02407, A0A1Y6MJU6)
  L-aspartate 4-semialdehyde + phosphate + NADP(+) = 4-phospho-L-aspartate + NADPH + H(+) [RHEA:24284]
Step 3 of 4: 4-hydroxy-tetrahydrodipicolinate synthase (EC 4.3.3.7). Genes: dapA (PAND9192_03849, A0A1Y6MQG8)
  L-aspartate 4-semialdehyde + pyruvate = (2S,4S)-4-hydroxy-2,3,4,5-tetrahydrodipicolinate + H2O + H(+) [RHEA:34171]
Step 4 of 4: 4-hydroxy-tetrahydrodipicolinate reductase (EC 1.17.1.8). Genes: dapB (PAND9192_03094, A0A1Y6MNA0)
  (S)-2,3,4,5-tetrahydrodipicolinate + NAD(+) + H2O = (2S,4S)-4-hydroxy-2,3,4,5-tetrahydrodipicolinate + NADH + H(+) [RHEA:35323]
  (S)-2,3,4,5-tetrahydrodipicolinate + NADP(+) + H2O = (2S,4S)-4-hydroxy-2,3,4,5-tetrahydrodipicolinate + NADPH + H(+) [RHEA:35331]

Sub-pathway: LL-2,6-diaminopimelate from (S)-tetrahydrodipicolinate (succinylase route)
Step 1 of 3: 2,3,4,5-tetrahydropyridine-2,6-dicarboxylate N-succinyltransferase (EC 2.3.1.117). Genes: dapD (PAND9192_03628, A0A1Y6MP60)
  (S)-2,3,4,5-tetrahydrodipicolinate + succinyl-CoA + H2O = (S)-2-succinylamino-6-oxoheptanedioate + CoA [RHEA:17325]
Step 3 of 3: succinyl-diaminopimelate desuccinylase (EC 3.5.1.18). Genes: dapE (PAND9192_00052, A0A1Y6M700)
  N-succinyl-(2S,6S)-2,6-diaminopimelate + H2O = (2S,6S)-2,6-diaminopimelate + succinate [RHEA:22608]

Sub-pathway: DL-2,6-diaminopimelate from LL-2,6-diaminopimelate
Step 1 of 1: diaminopimelate epimerase (EC 5.1.1.7). Genes: dapF (PAND9192_03459, A0A1Y6MQK2)
  (2S,6S)-2,6-diaminopimelate = meso-2,6-diaminopimelate [RHEA:15393]

Sub-pathway: L-lysine from DL-2,6-diaminopimelate
Step 1 of 1: diaminopimelate decarboxylase (EC 4.1.1.20). Genes: lysA (PAND9192_03460, A0A1Y6MQC0)
  meso-2,6-diaminopimelate + H(+) = L-lysine + CO2 [RHEA:15101]
